Phytohormone action > gibberellin > transport > multi-functional transporter (NPF3.1)
Digitaria exilis, MapMan bin assignment (PLAZA 5.0)

Identifier: 11.6.4.1
Parent bin: Phytohormone action > gibberellin > transport

Genes assigned to this bin (1):
- Dexi4B01G0011080
